Transferases: glycosyltransferases (EC 2.4) in the metabolic network rhea_STRCO of Streptomyces coelicolor (strain ATCC BAA-471 / A3(2) / M145)

- nicotinate-nucleotide--dimethylbenzimidazole phosphoribosyltransferase: nicotinate beta-D-ribonucleotide + 5,6-dimethylbenzimidazole <=> alpha-ribazole 5'-phosphate + H(+) + nicotinate [generic compartment 1]. Genes: SC5F7.26. EC 2.4.2.21
- purine-nucleoside phosphorylase: alpha-D-ribose 1-phosphate + hypoxanthine <=> inosine + phosphate [generic compartment 1]. Genes: SC4A10.14c. EC 2.4.2.1, 2.4.2.28
- purine-nucleoside phosphorylase: alpha-D-ribose 1-phosphate + adenine <=> adenosine + phosphate [generic compartment 1]. Genes: SC4A10.14c. EC 2.4.2.1, 2.4.2.28
- ATP phosphoribosyltransferase: diphosphate + 1-(5-phospho-beta-D-ribosyl)-ATP <=> 5-phospho-alpha-D-ribose 1-diphosphate + ATP [generic compartment 1]. Genes: SC6D7.01. EC 2.4.2.17
- purine-nucleoside phosphorylase: alpha-D-ribose 1-phosphate + a purine nucleobase <=> a purine D-ribonucleoside + phosphate [generic compartment 1]. Genes: SCO3188. EC 2.4.2.1
- starch synthase (maltosyl-transferring): [(1->4)-alpha-D-glucosyl](n+2) + phosphate <=> [(1->4)-alpha-D-glucosyl](n) + alpha-maltose 1-phosphate [generic compartment 1]. Genes: SC6A11.19c or SC4G10.14c. EC 2.4.99.16
- S-methyl-5'-thioadenosine phosphorylase: S-methyl-5'-thioadenosine + phosphate <=> 5-(methylsulfanyl)-alpha-D-ribose 1-phosphate + adenine [generic compartment 1]. Genes: SC4A10.14c. EC 2.4.2.28
- orotate phosphoribosyltransferase: orotidine 5'-phosphate + diphosphate <=> 5-phospho-alpha-D-ribose 1-diphosphate + orotate [generic compartment 1]. Genes: SCH10.28c. EC 2.4.2.10
- adenine phosphoribosyltransferase: diphosphate + AMP <=> 5-phospho-alpha-D-ribose 1-diphosphate + adenine [generic compartment 1]. Genes: SCL2.04c. EC 2.4.2.7
- anthranilate phosphoribosyltransferase: diphosphate + N-(5-phospho-beta-D-ribosyl)anthranilate <=> 5-phospho-alpha-D-ribose 1-diphosphate + anthranilate [generic compartment 1]. Genes: SC6G10.20c or SCE8.05c. EC 2.4.2.18
- D-inositol-3-phosphate glycosyltransferase: UDP + H(+) + 1D-myo-inositol 2-acetamido-2-deoxy-alpha-D-glucopyranoside 3-phosphate <=> UDP-N-acetyl-alpha-D-glucosamine + 1D-myo-inositol 3-phosphate [generic compartment 1]. Genes: 2SCD46.18. EC 2.4.1.250
- undecaprenyldiphospho-muramoylpentapeptide beta-N-acetylglucosaminyltransferase: UDP + di-trans,octa-cis-undecaprenyl diphospho-[N-acetyl-alpha-D-glucosaminyl-(1->4)]-N-acetyl-alpha-D-muramoyl-L-alanyl-D-glutamyl-meso-2,6-diaminopimeloyl-D-alanyl-D-alanine + H(+) <=> UDP-N-acetyl-alpha-D-glucosamine + di-trans,octa-cis-undecaprenyl diphospho-N-acetyl-alpha-D-muramoyl-L-alanyl-D-glutamyl-meso-2,6-diaminopimeloyl-D-alanyl-D-alanine [generic compartment 1]. Genes: SC4A10.17c. EC 2.4.1.227
- uracil phosphoribosyltransferase: diphosphate + UMP <=> 5-phospho-alpha-D-ribose 1-diphosphate + uracil [generic compartment 1]. Genes: SC9C5.12c or 2SCD60.07. EC 2.4.2.9
